AMP biosynthesis via de novo pathway in Streptomyces griseoaurantiacus

Class: Purine metabolism. Proteins placed by automatic annotation (unreviewed entries).

Sub-pathway: AMP from IMP
Step 2 of 2: adenylosuccinate lyase (EC 4.3.2.2). Genes: purB (OHN36_28130, A0A1G7SQP1)
  N(6)-(1,2-dicarboxyethyl)-AMP = fumarate + AMP [RHEA:16853]
  (2S)-2-[5-amino-1-(5-phospho-beta-D-ribosyl)imidazole-4-carboxamido]succinate = 5-amino-1-(5-phospho-beta-D-ribosyl)imidazole-4-carboxamide + fumarate [RHEA:23920]
